A KEGG organism pathway
Organism: Eleginops maclovinus (Patagonian blennie) (Eukaryotes > Animals > Fishes > other Teleostei)
Genes are placed on KEGG's reference pathway by orthology. The organism may not use every step.

## Reaction sequence 1
1) L-Glutamate => 4-Aminobutanoate. L-Glutamate <=> 4-Aminobutanoate + CO2 (R00261, EC 4.1.1.15). Catalysed by glutamate decarboxylase: gad2 (134858028), gad3 (134865809), 134866454, 134867492.
2) 4-Aminobutanoate <=> Succinate semialdehyde. 4-Aminobutanoate + 2-Oxoglutarate <=> Succinate semialdehyde + L-Glutamate (R01648, EC 2.6.1.19). Catalysed by 4-aminobutyrate aminotransferase / (S)-3-amino-2-methylpropionate transaminase: abat (134877910).
3) Succinate semialdehyde => Succinate. Succinate semialdehyde + NAD+ + H2O <=> Succinate + NADH + H+ (R00713, EC 1.2.1.24). Catalysed by succinate-semialdehyde dehydrogenase: aldh5a1 (134862272).

## Further reactions
* L-Glutamate <=> Ammonia + 2-Oxoglutarate. L-Glutamate + NAD+ + H2O <=> 2-Oxoglutarate + Ammonia + NADH + H+ (R00243, EC 1.4.1.3). Catalysed by glutamate dehydrogenase (NAD(P)+): 134859226, glud1b (134870867).
* L-Glutamate <=> Ammonia + 2-Oxoglutarate. L-Glutamate + NADP+ + H2O <=> 2-Oxoglutarate + Ammonia + NADPH + H+ (R00248, EC 1.4.1.3). Catalysed by glutamate dehydrogenase (NAD(P)+): 134859226, glud1b.
* L-Glutamate => L-Glutamine. ATP + L-Glutamate + Ammonia <=> ADP + Orthophosphate + L-Glutamine (R00253, EC 6.3.1.2). Catalysed by glutamine synthetase: 134868986, glula (134865981), glulb (134869941).
* L-Glutamine => Ammonia + L-Glutamate. L-Glutamine + H2O <=> L-Glutamate + Ammonia (R00256, EC 3.5.1.2, 6.3.5.5). Catalysed by glutaminase: 134860844, glsb (134867456), 134871337, gls2b (134882703); carbamoyl-phosphate synthase / aspartate carbamoyltransferase / dihydroorotase: cad (134877169).
* Ammonia => Carbamoyl phosphate. 2 ATP + Ammonia + CO2 + H2O <=> 2 ADP + Orthophosphate + Carbamoyl phosphate (R00149, EC 6.3.4.16). Catalysed by carbamoyl-phosphate synthase (ammonia): cps1 (134867667).
* L-Glutamine => Carbamoyl phosphate. 2 ATP + L-Glutamine + HCO3- + H2O <=> 2 ADP + Orthophosphate + L-Glutamate + Carbamoyl phosphate (R00575, EC 6.3.5.5). Catalysed by carbamoyl-phosphate synthase / aspartate carbamoyltransferase / dihydroorotase: cad.
* 2-Oxoglutaramate => 2-Oxoglutarate. 2-Oxoglutaramate + H2O <=> 2-Oxoglutarate + Ammonia (R00269, EC 3.5.1.3). Catalysed by omega-amidase: nit2 (134870186).
* L-Glutamine => D-Glucosamine 6-phosphate. L-Glutamine + D-Fructose 6-phosphate <=> L-Glutamate + D-Glucosamine 6-phosphate (R00768, EC 2.6.1.16). Catalysed by glutamine---fructose-6-phosphate transaminase (isomerizing): gfpt2 (134859864), gfpt1 (134873172).
* L-Glutamine => 5-Phosphoribosylamine. 5-Phosphoribosylamine + Diphosphate + L-Glutamate <=> L-Glutamine + 5-Phospho-alpha-D-ribose 1-diphosphate + H2O (R01072, EC 2.4.2.14). Catalysed by amidophosphoribosyltransferase: ppat (134869551).
* (S)-1-Pyrroline-5-carboxylate <=> L-Glutamate. (S)-1-Pyrroline-5-carboxylate + NAD+ + 2 H2O <=> L-Glutamate + NADH + H+ (R00707, EC 1.2.1.88). Catalysed by 1-pyrroline-5-carboxylate dehydrogenase: aldh4a1 (134882934).
* (S)-1-Pyrroline-5-carboxylate <=> L-Glutamate. (S)-1-Pyrroline-5-carboxylate + NADP+ + 2 H2O <=> L-Glutamate + NADPH + H+ (R00708, EC 1.2.1.88). Catalysed by 1-pyrroline-5-carboxylate dehydrogenase: aldh4a1.
* Citrate => beta-Citryl-L-glutamate. ATP + Citrate + L-Glutamate <=> ADP + Orthophosphate + beta-Citryl-L-glutamate (R10677, EC 6.3.1.17). Catalysed by beta-citrylglutamate/N-acetylaspartylglutamate synthase: rimkla (134870674).
* L-Alanine <=> Pyruvate. L-Alanine + 2-Oxoglutarate <=> Pyruvate + L-Glutamate (R00258, EC 2.6.1.2). Catalysed by alanine transaminase: gpt2 (134863267), gpt (134865603), 134866259, 134870165, 134870166, si:ch211-217a12.1 (134883883).
* L-Alanine => Pyruvate. L-Alanine + Glyoxylate <=> Pyruvate + Glycine (R00369, EC 2.6.1.44). Catalysed by alanine-glyoxylate transaminase / (R)-3-amino-2-methylpropionate-pyruvate transaminase: 134868217, agxt2 (134868218); alanine-glyoxylate transaminase / serine-glyoxylate transaminase / serine-pyruvate transaminase: agxta (134869042), agxtb (134865716).
* 2-Oxosuccinamate => Oxaloacetate. 2-Oxosuccinamate + H2O <=> Oxaloacetate + Ammonia (R00348, EC 3.5.1.3). Catalysed by omega-amidase: nit2.
* L-Aspartate <=> Oxaloacetate. L-Aspartate + 2-Oxoglutarate <=> Oxaloacetate + L-Glutamate (R00355, EC 2.6.1.1). Catalysed by aspartate aminotransferase, cytoplasmic: 134864573, got1 (134859265), got1l1 (134873076); aspartate aminotransferase, mitochondrial: got2b (134863178).
* L-Aspartate => Oxaloacetate. L-Aspartate + H2O + Oxygen <=> Oxaloacetate + Ammonia + Hydrogen peroxide (R00357, EC 1.4.3.2). Catalysed by L-amino-acid oxidase: il4i1 (134880582), 134876173.
* D-Aspartate => Oxaloacetate. D-Aspartate + H2O + Oxygen <=> Oxaloacetate + Ammonia + Hydrogen peroxide (R00359, EC 1.4.3.1). Catalysed by D-aspartate oxidase: ddo (134881428).
* L-Asparagine => L-Aspartate. L-Asparagine + H2O <=> L-Aspartate + Ammonia (R00485, EC 3.5.1.1). Catalysed by L-asparaginase / beta-aspartyl-peptidase: asrgl1 (134858334), si:dkey-103j14.5 (134858937).
* L-Aspartate => N-Acetyl-L-aspartate. Acetyl-CoA + L-Aspartate <=> CoA + N-Acetyl-L-aspartate (R00487, EC 2.3.1.17). Catalysed by aspartate N-acetyltransferase: aspnat (134872644).
* N-Acetyl-L-aspartate => L-Aspartate. N-Acetyl-L-aspartate + H2O <=> Acetate + L-Aspartate (R00488, EC 3.5.1.15). Catalysed by aspartoacylase: aspa (134871679).
* L-Aspartate <=> L-Asparagine. ATP + L-Aspartate + L-Glutamine + H2O <=> AMP + Diphosphate + L-Asparagine + L-Glutamate (R00578, EC 6.3.5.4). Catalysed by asparagine synthase (glutamine-hydrolysing): asns (134875471).
* L-Aspartate => N6-(1,2-Dicarboxyethyl)-AMP. GTP + IMP + L-Aspartate <=> GDP + Orthophosphate + N6-(1,2-Dicarboxyethyl)-AMP (R01135, EC 6.3.4.4). Catalysed by adenylosuccinate synthase: adss2l (134871853), adss1 (134881821).
* N6-(1,2-Dicarboxyethyl)-AMP => Fumarate. N6-(1,2-Dicarboxyethyl)-AMP <=> Fumarate + AMP (R01083, EC 4.3.2.2). Catalysed by adenylosuccinate lyase: adsl (134877647).
* L-Aspartate => N-Carbamoyl-L-aspartate. Carbamoyl phosphate + L-Aspartate <=> Orthophosphate + N-Carbamoyl-L-aspartate (R01397, EC 2.1.3.2). Catalysed by carbamoyl-phosphate synthase / aspartate carbamoyltransferase / dihydroorotase: cad.
* L-Aspartate => N-(L-Arginino)succinate. ATP + L-Citrulline + L-Aspartate <=> AMP + Diphosphate + N-(L-Arginino)succinate (R01954, EC 6.3.4.5). Catalysed by argininosuccinate synthase: ass1 (134868962).
* N-(L-Arginino)succinate => Fumarate. N-(L-Arginino)succinate <=> Fumarate + L-Arginine (R01086, EC 4.3.2.1). Catalysed by argininosuccinate lyase: asl (134871899).
* N-Acetyl-L-aspartate => N-Acetylaspartylglutamate. ATP + N-Acetyl-L-aspartate + L-Glutamate <=> ADP + Orthophosphate + N-Acetylaspartylglutamate (R10678, EC 6.3.2.41). Catalysed by beta-citrylglutamate/N-acetylaspartylglutamate synthase: rimkla.

## Compounds on the reference map, across all species
Ammonia; Pyruvate; L-Glutamate; 2-Oxoglutarate; Oxaloacetate; L-Alanine; Succinate; L-Aspartate; L-Glutamine; Fumarate; L-Asparagine; Citrate; Carbamoyl phosphate; Succinate semialdehyde; 4-Aminobutanoate; D-Glucosamine 6-phosphate; D-Aspartate; N-Carbamoyl-L-aspartate; 2-Oxoglutaramate; N-Acetyl-L-aspartate; 2-Oxosuccinamate; 5-Phosphoribosylamine; N-(L-Arginino)succinate; N6-(1,2-Dicarboxyethyl)-AMP; (S)-1-Pyrroline-5-carboxylate; N-Acetylaspartylglutamate; beta-Citryl-L-glutamate; N-Acetylaspartylglutamylglutamate

This pathway is Alanine, aspartate and glutamate metabolism - Eleginops maclovinus (Patagonian blennie).
KEGG pathway emac00250
Class: Metabolism > Amino acid metabolism

## Modules complete in this genome
* GABA (gamma-Aminobutyrate) shunt (M00027)

## Related pathways
* Glycolysis / Gluconeogenesis; Citrate cycle (TCA cycle); Arginine biosynthesis; Purine metabolism; Pyrimidine metabolism; Glycine, serine and threonine metabolism; Arginine and proline metabolism; Histidine metabolism; beta-Alanine metabolism; D-Amino acid metabolism; Glutathione metabolism; Amino sugar and nucleotide sugar metabolism; Pyruvate metabolism; Glyoxylate and dicarboxylate metabolism; Butanoate metabolism; Nicotinate and nicotinamide metabolism; Pantothenate and CoA biosynthesis; Porphyrin metabolism; Nitrogen metabolism
